Coenzyme metabolism > pyridoxalphosphate biosynthesis > salvage biosynthetic pathway > pyridoxal kinase (SNO1/SOS4)
Prasinoderma coloniale, MapMan bin assignment (PLAZA 5.0)

Identifier: 7.7.2.1
Parent bin: Coenzyme metabolism > pyridoxalphosphate biosynthesis > salvage biosynthetic pathway

Genes assigned to this bin (1):
- PRCOL_00006483
